A KEGG organism pathway
Organism: Arcobacter porcinus (Prokaryotes > Bacteria > Campylobacterota > Arcobacter)
Genes are placed on KEGG's reference pathway by orthology. The organism may not use every step.

[Genes]
- mfd (APORC_1720): transcription-repair coupling factor [K03723; EC 5.6.2.4]
- uvrA (APORC_1179): UvrABC nucleotide excision repair complex, subunit UvrA [K03701]
- uvrB (APORC_0734): UvrABC nucleotide excision repair complex, subunit UvrB [K03702]
- uvrC (APORC_0637): UvrABC nucleotide excision repair complex, subunit UvrC [K03703]
- APORC_0254: UvrD/REP family helicase [K03657; EC 5.6.2.4]
- rep (APORC_1667): ATP-dependent DNA helicase [K03657; EC 5.6.2.4]
- ligA (APORC_0862): DNA ligase, NAD-dependent [K01972; EC 6.5.1.2]

This pathway is Nucleotide excision repair - Arcobacter porcinus.
KEGG pathway apoc03420
Class: Genetic Information Processing > Replication and repair
